Pantothenate and CoA biosynthesis - Myxococcus landrumensis
KEGG pathway mlan00770
Organism: Myxococcus landrumensis (Prokaryotes > Bacteria > Myxococcota > Myxococcus)
Projected from a reference pathway through KEGG orthologs, so not all of it need apply to this organism.
Only part of this genome's gene assignments is listed here.
Class: Metabolism > Metabolism of cofactors and vitamins

## Coenzyme A biosynthesis, pantothenate => CoA (module M00120, complete in this genome)
1. Pantothenate => D-4'-Phosphopantothenate. Reaction R03018.
2. D-4'-Phosphopantothenate => (R)-4'-Phosphopantothenoyl-L-cysteine. CTP + D-4'-Phosphopantothenate + L-Cysteine <=> CMP + Diphosphate + (R)-4'-Phosphopantothenoyl-L-cysteine (R04231, EC 6.3.2.5). Catalysed by phosphopantothenoylcysteine decarboxylase / phosphopantothenate---cysteine ligase: coaBC (JY572_02280).
3. (R)-4'-Phosphopantothenoyl-L-cysteine => Pantetheine 4'-phosphate. (R)-4'-Phosphopantothenoyl-L-cysteine <=> Pantetheine 4'-phosphate + CO2 (R03269, EC 4.1.1.36). Catalysed by phosphopantothenoylcysteine decarboxylase / phosphopantothenate---cysteine ligase: coaBC.
4. Pantetheine 4'-phosphate <=> Dephospho-CoA. ATP + Pantetheine 4'-phosphate <=> Diphosphate + Dephospho-CoA (R03035, EC 2.7.7.3). Catalysed by pantetheine-phosphate adenylyltransferase: coaD (JY572_03995), coaD (JY572_37345).
5. Dephospho-CoA => CoA. Reaction R00130.

## Further reactions
  3-Methyl-2-oxobutanoic acid => 2-Dehydropantoate. 5,10-Methylenetetrahydrofolate + 3-Methyl-2-oxobutanoic acid + H2O <=> Tetrahydrofolate + 2-Dehydropantoate (R01226, EC 2.1.2.11). Catalysed by 3-methyl-2-oxobutanoate hydroxymethyltransferase: panB (JY572_14965).
  L-Aspartate => beta-Alanine. L-Aspartate <=> beta-Alanine + CO2 (R00489, EC 4.1.1.11). Catalysed by aspartate 1-decarboxylase: JY572_30155.
  Pantetheine 4'-phosphate <=> Dephospho-CoA. Dephospho-CoA + H2O <=> Pantetheine 4'-phosphate + AMP (R03036, EC 3.6.1.9). Catalysed by nucleoside triphosphate diphosphatase: mazG (JY572_00635).
  CoA + Apo-[acyl-carrier protein] => Acyl-carrier protein + Adenosine 3',5'-bisphosphate. CoA + Apo-[acyl-carrier protein] <=> Adenosine 3',5'-bisphosphate + Acyl-carrier protein (R01625, EC 2.7.8.7). Catalysed by holo-[acyl-carrier protein] synthase: acpS (JY572_02405).
  Pyruvate => (S)-2-Acetolactate. (S)-2-Acetolactate + CO2 <=> 2 Pyruvate (R00226, EC 2.2.1.6). Catalysed by acetolactate synthase I/II/III large subunit: JY572_10040.

## Modules complete in this genome
  Pantothenate biosynthesis, valine/L-aspartate => pantothenate (M00119)
  Coenzyme A biosynthesis, pantothenate => CoA (M00120)
